# prnpa
Organism: Danio rerio

Receptors in cell-cell communication lists:
adgrg6 (Adhesion G protein-coupled receptor G6): listed by ConnectomeDB2025; inferred from the human pair; PMID 27501152
ncam1a: listed by ConnectomeDB2025; inferred from the human pair; PMID 11743735
nrp1a (Neuropilin-1a): listed by ConnectomeDB2025; inferred from the human pair; PMID 15695515